Recruitment and ATM-mediated phosphorylation of repair and signaling proteins at DNA double strand breaks

Organism: Rattus norvegicus
Source: Reactome R-RNO-5693565

Inferred computationally, by protein orthology, from the curated human pathway; names of forms and residue numbers follow that pathway's proteins.

Part of: DNA Double Strand Break Response

PMID: 17525340, 19203579, 11025670, 22589545, 22234877, 20023648, 14695167, 21293379, 16377563, 18006705, 18001825, 10550055, 12364621, 15201865, 10802669, 19001859, 9488723, 19203578, 18077395, 23333306, 17553757, 18483401, 19092802, 19234442, 14532133, 16651405, 12949583, 10866324, 11571274, 22373579, 18001824

Steps, following the curated links (steps without a link are placed after those that make their inputs):

(1) ATM phosphorylates MDC1
Equation: DNA DSBs:p-MRN:p-S1981,Ac-K3016-ATM:KAT5:p-S139-H2AFX-Nucleosome:MDC1 + 10 ATP -> DNA DSBs:p-MRN:p-S1981,Ac-K3016-ATM:KAT5:p-S139-H2AFX-Nucleosome:p-5T-MDC1 + 10 ADP
Takes place in: nucleoplasm
Catalyst: DNA DSBs:p-MRN:p-S1981,Ac-K3016-ATM:KAT5:p-S139-H2AFX-Nucleosome:MDC1, protein serine/threonine kinase activity (active unit: phospho-Atm) (EC 2.7.11.-)
Where:
  DNA DSBs:p-MRN:p-S1981,Ac-K3016-ATM:KAT5:p-S139-H2AFX-Nucleosome:MDC1 = complex of MDC1, DNA DSBs:p-MRN:p-S1981,Ac-K3016-ATM:KAT5:p-S139-H2AFX-Nucleosome
  MDC1 = complex of 2 Ghost homologue of MDC1
  DNA DSBs:p-MRN:p-S1981,Ac-K3016-ATM:KAT5:p-S139-H2AFX-Nucleosome = complex of DNA DSB:p-MRN:p-S1981,Ac-K3016-ATM:KAT5, p-S139-H2AFX-Nucleosome
  DNA DSB:p-MRN:p-S1981,Ac-K3016-ATM:KAT5 = complex of DNA DSBs:p-MRN, phospho-Atm, KAT5
  DNA DSBs:p-MRN = complex of DNA double-strand break ends, p-MRN
  p-MRN = complex of MRE11A, phospho-Nbn, RAD50
  phospho-Nbn: with O-phospho-L-serine at 343
  phospho-Atm: with O-phospho-L-serine at 1981, N6-acetyl-L-lysine at 3016
  p-S139-H2AFX-Nucleosome = complex of 2 Hist1h4b (H4c2), 2 p-S140-H2AFX homologue D3ZXP3, 2 Ghost homologue of HIST3H3, 2 Histone H2B
  p-S140-H2AFX homologue D3ZXP3: with O-phospho-L-serine at 140
  Histone H2B = any of H2bc4, Homologues of HIST3H2BB, H2bc1, A0A8I6A7P3, Hist1h2bq, A0A8I6AFW8, Homologues of HIST1H2BM, A0A8I6AGQ8
  Homologues of HIST3H2BB = any of Hist3h2ba, HIST3H2BB homologue M0RBQ5
  Homologues of HIST1H2BM = any of HIST1H2BM (H2bcl1), Hist1h2bq
  DNA DSBs:p-MRN:p-S1981,Ac-K3016-ATM:KAT5:p-S139-H2AFX-Nucleosome:p-5T-MDC1 = complex of DNA DSBs:p-MRN:p-S1981,Ac-K3016-ATM:KAT5:p-S139-H2AFX-Nucleosome, p-5T-MDC1
  p-5T-MDC1 = complex of 2 Ghost homologue of p-5T-MDC1
PMID: 22234877, 14519663, 12607005, 12607003, 18006705
Leads to: step 2

(2) WHSC1 binds DNA DSBs
Equation: DNA DSBs:p-MRN:p-S1981,Ac-K3016-ATM:KAT5:p-S139-H2AFX-Nucleosome:p-5T-MDC1 + Nsd2 -> DNA DSBs:p-MRN:p-S1981,Ac-K3016-ATM:KAT5:p-S139-H2AFX-Nucleosome:p-5T-MDC1:WHSC1
Takes place in: nucleoplasm
Where:
  DNA DSBs:p-MRN:p-S1981,Ac-K3016-ATM:KAT5:p-S139-H2AFX-Nucleosome:p-5T-MDC1:WHSC1 = complex of DNA DSBs:p-MRN:p-S1981,Ac-K3016-ATM:KAT5:p-S139-H2AFX-Nucleosome:p-5T-MDC1, Nsd2
PMID: 21293379
Leads to: step 3

(3) ATM phosphorylates WHSC1
Equation: ATP + DNA DSBs:p-MRN:p-S1981,Ac-K3016-ATM:KAT5:p-S139-H2AFX-Nucleosome:p-5T-MDC1:WHSC1 -> DNA DSBs:p-MRN:p-S1981,Ac-K3016-ATM:KAT5:p-S139-H2AFX-Nucleosome:p-5T-MDC1:p-S102-WHSC1 + ADP
Takes place in: nucleoplasm
Catalyst: DNA DSBs:p-MRN:p-S1981,Ac-K3016-ATM:KAT5:p-S139-H2AFX-Nucleosome:p-5T-MDC1:WHSC1, protein serine/threonine kinase activity (active unit: phospho-Atm) (EC 2.7.11.-)
Where:
  DNA DSBs:p-MRN:p-S1981,Ac-K3016-ATM:KAT5:p-S139-H2AFX-Nucleosome:p-5T-MDC1:p-S102-WHSC1 = complex of phospho-Nsd2, DNA DSBs:p-MRN:p-S1981,Ac-K3016-ATM:KAT5:p-S139-H2AFX-Nucleosome:p-5T-MDC1
  phospho-Nsd2: with O-phospho-L-serine at 102
PMID: 21293379, 17525332
Leads to: step 4

(4) WHSC1 dimethylates histone H4 on lysine K21 at DSBs
Equation: DNA DSBs:p-MRN:p-S1981,Ac-K3016-ATM:KAT5:p-S139-H2AFX-Nucleosome:p-5T-MDC1:p-S102-WHSC1 + 4 SAM -> DNA DSBs:p-MRN:p-S1981,Ac-K3016-ATM:KAT5:p-S139-H2AFX,Me2K21-HIST1H4A-Nucleosome:p-5T-MDC1:p-S102-WHSC1 + 4 SAH
Takes place in: nucleoplasm
Catalyst: DNA DSBs:p-MRN:p-S1981,Ac-K3016-ATM:KAT5:p-S139-H2AFX-Nucleosome:p-5T-MDC1:p-S102-WHSC1, histone H4K20 methyltransferase activity (active unit: Nsd2)
Where:
  SAM = S-adenosyl-L-methionine zwitterion
  DNA DSBs:p-MRN:p-S1981,Ac-K3016-ATM:KAT5:p-S139-H2AFX,Me2K21-HIST1H4A-Nucleosome:p-5T-MDC1:p-S102-WHSC1 = complex of phospho-Nsd2, DNA DSBs:p-MRN:p-S1981,Ac-K3016-ATM:KAT5:p-S139-H2AFX,Me2K21-HIST1H4A-Nucleosome:p-5T-MDC1
  DNA DSBs:p-MRN:p-S1981,Ac-K3016-ATM:KAT5:p-S139-H2AFX,Me2K21-HIST1H4A-Nucleosome:p-5T-MDC1 = complex of DNA DSBs:p-MRN:p-S1981,Ac-K3016-ATM:KAT5:p-S139-H2AFX,Me2K21-HIST1H4A-Nucleosome, p-5T-MDC1
  DNA DSBs:p-MRN:p-S1981,Ac-K3016-ATM:KAT5:p-S139-H2AFX,Me2K21-HIST1H4A-Nucleosome = complex of DNA DSB:p-MRN:p-S1981,Ac-K3016-ATM:KAT5, p-S139-H2AFX,Me2K21-HIST1H4A-Nucleosome
  p-S139-H2AFX,Me2K21-HIST1H4A-Nucleosome = complex of 2 p-S140-H2AFX homologue D3ZXP3, 2 H4c16 (H4c2) {N6,N6-dimethyl-L-lysine at 21}, 2 Ghost homologue of HIST3H3, 2 Histone H2B
  SAH = S-adenosyl-L-homocysteine zwitterion
PMID: 21293379
Leads to: step 5

(5) KDM4A,B bind H4K20Me2
Equation: KDM4A,B + DNA DSBs:p-MRN:p-S1981,Ac-K3016-ATM:KAT5:p-S139-H2AFX,Me2K21-HIST1H4A-Nucleosome:p-5T-MDC1:p-S102-WHSC1 -> DNA DSBs:p-MRN:p-S1981,Ac-K3016-ATM:KAT5:p-S139-H2AFX,Me2K21-HIST1H4A-Nucleosome:p-5T-MDC1:KDM4A,B:p-S102-WHSC1
Takes place in: nucleoplasm
Where:
  KDM4A,B = any of KDM4A, KDM4B
  DNA DSBs:p-MRN:p-S1981,Ac-K3016-ATM:KAT5:p-S139-H2AFX,Me2K21-HIST1H4A-Nucleosome:p-5T-MDC1:KDM4A,B:p-S102-WHSC1 = complex of KDM4A,B, DNA DSBs:p-MRN:p-S1981,Ac-K3016-ATM:KAT5:p-S139-H2AFX,Me2K21-HIST1H4A-Nucleosome:p-5T-MDC1:p-S102-WHSC1
PMID: 22373579
Leads to: step 6

(6) RNF8 binds phosphorylated MDC1 at DNA DSBs
Equation: RNF8:Zn2+ + DNA DSBs:p-MRN:p-S1981,Ac-K3016-ATM:KAT5:p-S139-H2AFX,Me2K21-HIST1H4A-Nucleosome:p-5T-MDC1:KDM4A,B:p-S102-WHSC1 -> DNA DSBs:p-MRN:p-S1981,Ac-K3016-ATM:KAT5:p-S139-H2AFX,Me2K21-HIST1H4A-Nucleosome:p-5T-MDC1:KDM4A,B:p-S102-WHSC1:RNF8:Zn2+
Takes place in: nucleoplasm
Where:
  RNF8:Zn2+ = complex of 2 RNF8, 2 Zn2+
  DNA DSBs:p-MRN:p-S1981,Ac-K3016-ATM:KAT5:p-S139-H2AFX,Me2K21-HIST1H4A-Nucleosome:p-5T-MDC1:KDM4A,B:p-S102-WHSC1:RNF8:Zn2+ = complex of RNF8:Zn2+, DNA DSBs:p-MRN:p-S1981,Ac-K3016-ATM:KAT5:p-S139-H2AFX,Me2K21-HIST1H4A-Nucleosome:p-5T-MDC1:KDM4A,B:p-S102-WHSC1
PMID: 18006705, 22589545
Leads to: step 7

(7) HERC2 and PIAS4 are recruited to DNA DSBs
Equation: HERC2 + PIAS4 + DNA DSBs:p-MRN:p-S1981,Ac-K3016-ATM:KAT5:p-S139-H2AFX,Me2K21-HIST1H4A-Nucleosome:p-5T-MDC1:KDM4A,B:p-S102-WHSC1:RNF8:Zn2+ -> DNA DSBs:p-MRN:p-S1981,Ac-K3016-ATM:KAT5:p-S139-H2AFX,Me2K21-HIST1H4A-Nucleosome:p-5T-MDC1:KDM4A,B:p-S102-WHSC1:RNF8:Zn2+:HERC2:PIAS4
Takes place in: nucleoplasm
Where:
  DNA DSBs:p-MRN:p-S1981,Ac-K3016-ATM:KAT5:p-S139-H2AFX,Me2K21-HIST1H4A-Nucleosome:p-5T-MDC1:KDM4A,B:p-S102-WHSC1:RNF8:Zn2+:HERC2:PIAS4 = complex of HERC2, PIAS4, DNA DSBs:p-MRN:p-S1981,Ac-K3016-ATM:KAT5:p-S139-H2AFX,Me2K21-HIST1H4A-Nucleosome:p-5T-MDC1:KDM4A,B:p-S102-WHSC1:RNF8:Zn2+
PMID: 20023648, 20016603
Leads to: step 8

(8) ATM phosphorylates HERC2
Equation: DNA DSBs:p-MRN:p-S1981,Ac-K3016-ATM:KAT5:p-S139-H2AFX,Me2K21-HIST1H4A-Nucleosome:p-5T-MDC1:KDM4A,B:p-S102-WHSC1:RNF8:Zn2+:HERC2:PIAS4 + ATP -> DNA DSBs:p-MRN:p-S1981,Ac-K3016-ATM:KAT5:p-S139-H2AFX,Me2K21-HIST1H4A-Nucleosome:p-5T-MDC1:KDM4A,B:p-S102-WHSC1:RNF8:Zn2+:p-T4827-HERC2:PIAS4 + ADP
Takes place in: nucleoplasm
Catalyst: DNA DSBs:p-MRN:p-S1981,Ac-K3016-ATM:KAT5:p-S139-H2AFX,Me2K21-HIST1H4A-Nucleosome:p-5T-MDC1:KDM4A,B:p-S102-WHSC1:RNF8:Zn2+:HERC2:PIAS4, protein serine/threonine kinase activity (active unit: phospho-Atm) (EC 2.7.11.-)
Where:
  DNA DSBs:p-MRN:p-S1981,Ac-K3016-ATM:KAT5:p-S139-H2AFX,Me2K21-HIST1H4A-Nucleosome:p-5T-MDC1:KDM4A,B:p-S102-WHSC1:RNF8:Zn2+:p-T4827-HERC2:PIAS4 = complex of phospho-Herc2 {O-phospho-L-threonine at 4827}, PIAS4, DNA DSBs:p-MRN:p-S1981,Ac-K3016-ATM:KAT5:p-S139-H2AFX,Me2K21-HIST1H4A-Nucleosome:p-5T-MDC1:KDM4A,B:p-S102-WHSC1:RNF8:Zn2+
PMID: 20023648
Leads to: step 9

(9) PIAS4 SUMOylates HERC2 with SUMO1 at DNA DSBs
Equation: DNA DSBs:p-MRN:p-S1981,Ac-K3016-ATM:KAT5:p-S139-H2AFX,Me2K21-HIST1H4A-Nucleosome:p-5T-MDC1:KDM4A,B:p-S102-WHSC1:RNF8:Zn2+:p-T4827-HERC2:PIAS4 + SUMO1:C93-UBE2I -> DNA DSBs:p-MRN:p-S1981,Ac-K3016-ATM:KAT5:p-S139-H2AFX,Me2K21-HIST1H4A-Nucleosome:p-5T-MDC1:KDM4A,B:p-S102-WHSC1:RNF8:Zn2+:SUMO1:p-T4827-HERC2:PIAS4 + UBE2I
Takes place in: nucleoplasm
Catalyst: DNA DSBs:p-MRN:p-S1981,Ac-K3016-ATM:KAT5:p-S139-H2AFX,Me2K21-HIST1H4A-Nucleosome:p-5T-MDC1:KDM4A,B:p-S102-WHSC1:RNF8:Zn2+:p-T4827-HERC2:PIAS4, SUMO transferase activity (active unit: PIAS4)
Where:
  SUMO1:C93-UBE2I = complex of SUMO1-C93-UBE2I, UBE2I-G97-SUMO1
  SUMO1-C93-UBE2I: with S-(glycyl)-L-cysteine (Cys-Gly) at 93
  UBE2I-G97-SUMO1: with S-(glycyl)-L-cysteine (Cys-Gly) at 97
  DNA DSBs:p-MRN:p-S1981,Ac-K3016-ATM:KAT5:p-S139-H2AFX,Me2K21-HIST1H4A-Nucleosome:p-5T-MDC1:KDM4A,B:p-S102-WHSC1:RNF8:Zn2+:SUMO1:p-T4827-HERC2:PIAS4 = complex of PIAS4, DNA DSBs:p-MRN:p-S1981,Ac-K3016-ATM:KAT5:p-S139-H2AFX,Me2K21-HIST1H4A-Nucleosome:p-5T-MDC1:KDM4A,B:p-S102-WHSC1, RNF8:Zn2+:SUMO1:p-T4827-HERC2
  RNF8:Zn2+:SUMO1:p-T4827-HERC2 = complex of phospho-Herc2 {sumoylated lysine, O-phospho-L-threonine at 4827}, RNF8:Zn2+
PMID: 20023648, 22508508
Follows, from another pathway: Transfer of SUMO1 from E1 to UBE2I (UBC9) (in SUMO is transferred from E1 to E2 (UBE2I, UBC9))
Leads to: step 10

(10) HERC2 facilitates UBE2N:UBE2V2 binding to RNF8
Equation: DNA DSBs:p-MRN:p-S1981,Ac-K3016-ATM:KAT5:p-S139-H2AFX,Me2K21-HIST1H4A-Nucleosome:p-5T-MDC1:KDM4A,B:p-S102-WHSC1:RNF8:Zn2+:SUMO1:p-T4827-HERC2:PIAS4 + UBE2N:UBE2V2 -> DNA DSBs:p-MRN:p-S1981,Ac-K3016-ATM:KAT5:p-S139-H2AFX,Me2K21-HIST1H4A-Nucleosome:p-5T-MDC1:KDM4A,B:p-S102-WHSC1:RNF8:Zn2+:SUMO1:p-T4827-HERC2:UBE2N:UBE2V2:PIAS4
Takes place in: nucleoplasm
Where:
  UBE2N:UBE2V2 = complex of UBE2N, UBE2V2
  DNA DSBs:p-MRN:p-S1981,Ac-K3016-ATM:KAT5:p-S139-H2AFX,Me2K21-HIST1H4A-Nucleosome:p-5T-MDC1:KDM4A,B:p-S102-WHSC1:RNF8:Zn2+:SUMO1:p-T4827-HERC2:UBE2N:UBE2V2:PIAS4 = complex of PIAS4, RNF8:Zn2+:SUMO1:p-T4827-HERC2:UBE2N:UBE2V2, DNA DSBs:p-MRN:p-S1981,Ac-K3016-ATM:KAT5:p-S139-H2AFX,Me2K21-HIST1H4A-Nucleosome:p-5T-MDC1:KDM4A,B:p-S102-WHSC1
  RNF8:Zn2+:SUMO1:p-T4827-HERC2:UBE2N:UBE2V2 = complex of UBE2N:UBE2V2, RNF8:Zn2+:SUMO1:p-T4827-HERC2
PMID: 20023648, 18006705, 22589545
Leads to: step 11

(11) RNF168 binds DNA DSBs
Equation: DNA DSBs:p-MRN:p-S1981,Ac-K3016-ATM:KAT5:p-S139-H2AFX,Me2K21-HIST1H4A-Nucleosome:p-5T-MDC1:KDM4A,B:p-S102-WHSC1:RNF8:Zn2+:SUMO1:p-T4827-HERC2:UBE2N:UBE2V2:PIAS4 + RNF168 -> DNA DSBs:p-MRN:p-S1981,Ac-K3016-ATM:KAT5:p-S139-H2AFX,Me2K21-HIST1H4A-Nucleosome:p-5T-MDC1:KDM4A,B:p-S102-WHSC1:RNF8:Zn2+:SUMO1:p-T4827-HERC2:UBE2N:UBE2V2:RNF168:PIAS4
Takes place in: nucleoplasm
Where:
  DNA DSBs:p-MRN:p-S1981,Ac-K3016-ATM:KAT5:p-S139-H2AFX,Me2K21-HIST1H4A-Nucleosome:p-5T-MDC1:KDM4A,B:p-S102-WHSC1:RNF8:Zn2+:SUMO1:p-T4827-HERC2:UBE2N:UBE2V2:RNF168:PIAS4 = complex of DNA DSBs:p-MRN:p-S1981,Ac-K3016-ATM:KAT5:p-S139-H2AFX,Me2K21-HIST1H4A-Nucleosome:p-5T-MDC1:KDM4A,B:p-S102-WHSC1:RNF8:Zn2+:SUMO1:p-T4827-HERC2:UBE2N:UBE2V2:PIAS4, RNF168
PMID: 20023648, 19203579, 22980979, 22589545, 19203578
Leads to: step 12

(12) RNF8 and RNF168 ubiquitinate H2AFX
Equation: DNA DSBs:p-MRN:p-S1981,Ac-K3016-ATM:KAT5:p-S139-H2AFX,Me2K21-HIST1H4A-Nucleosome:p-5T-MDC1:KDM4A,B:p-S102-WHSC1:RNF8:Zn2+:SUMO1:p-T4827-HERC2:UBE2N:UBE2V2:RNF168:PIAS4 + 12 Ubiquitin -> DNA DSBs:p-MRN:p-S1981,Ac-K3016-ATM:KAT5:K63PolyUb-K14,K16,p-S139-H2AFX,Me2K21-HIST1H4A-Nucleosome:p-5T-MDC1:KDM4A,B:p-S102-WHSC1:RNF8:Zn2+:SUMO1:p-T4827-HERC2:UBE2N:UBE2V2:RNF168:PIAS4
Takes place in: nucleoplasm
Catalyst: DNA DSBs:p-MRN:p-S1981,Ac-K3016-ATM:KAT5:p-S139-H2AFX,Me2K21-HIST1H4A-Nucleosome:p-5T-MDC1:KDM4A,B:p-S102-WHSC1:RNF8:Zn2+:SUMO1:p-T4827-HERC2:UBE2N:UBE2V2:RNF168:PIAS4, ubiquitin protein ligase activity (EC 2.3.2.-)
Where:
  Ubiquitin = any of Uba52(1-76), Ubc(1-76), UBB(1-76), Rps27a(1-76)
  DNA DSBs:p-MRN:p-S1981,Ac-K3016-ATM:KAT5:K63PolyUb-K14,K16,p-S139-H2AFX,Me2K21-HIST1H4A-Nucleosome:p-5T-MDC1:KDM4A,B:p-S102-WHSC1:RNF8:Zn2+:SUMO1:p-T4827-HERC2:UBE2N:UBE2V2:RNF168:PIAS4 = complex of RNF8:Zn2+:SUMO1:p-T4827-HERC2:UBE2N:UBE2V2, PIAS4, RNF168, DNA DSBs:p-MRN:p-S1981,Ac-K3016-ATM:KAT5:K63PolyUb-K14,K16,p-S139-H2AFX,Me2K21-HIST1H4A-Nucleosome:p-5T-MDC1:KDM4A,B:p-S102-WHSC1
  DNA DSBs:p-MRN:p-S1981,Ac-K3016-ATM:KAT5:K63PolyUb-K14,K16,p-S139-H2AFX,Me2K21-HIST1H4A-Nucleosome:p-5T-MDC1:KDM4A,B:p-S102-WHSC1 = complex of DNA DSBs:p-MRN:p-S1981,Ac-K3016-ATM:KAT5:K63PolyUb-K14,K16,p-S139-H2AFX,Me2K21-HIST1H4A-Nucleosome:p-5T-MDC1:p-S102-WHSC1, KDM4A,B
  DNA DSBs:p-MRN:p-S1981,Ac-K3016-ATM:KAT5:K63PolyUb-K14,K16,p-S139-H2AFX,Me2K21-HIST1H4A-Nucleosome:p-5T-MDC1:p-S102-WHSC1 = complex of phospho-Nsd2, DNA DSBs:p-MRN:p-S1981,Ac-K3016-ATM:KAT5:K63PolyUb-K14,K16,p-S139-H2AFX,Me2K21-HIST1H4A-Nucleosome:p-5T-MDC1
  DNA DSBs:p-MRN:p-S1981,Ac-K3016-ATM:KAT5:K63PolyUb-K14,K16,p-S139-H2AFX,Me2K21-HIST1H4A-Nucleosome:p-5T-MDC1 = complex of DNA DSBs:p-MRN:p-S1981,Ac-K3016-ATM:KAT5:K63PolyUb-K14,K16,p-S139-H2AFX,Me2K21-HIST1H4A-Nucleosome, p-5T-MDC1
  DNA DSBs:p-MRN:p-S1981,Ac-K3016-ATM:KAT5:K63PolyUb-K14,K16,p-S139-H2AFX,Me2K21-HIST1H4A-Nucleosome = complex of K63PolyUb:K14,K16,p-S139-H2AFX,Me2K21-HIST1H4A-Nucleosome, DNA DSB:p-MRN:p-S1981,Ac-K3016-ATM:KAT5
  K63PolyUb:K14,K16,p-S139-H2AFX,Me2K21-HIST1H4A-Nucleosome = complex of 2 H4c16 (H4c2) {N6,N6-dimethyl-L-lysine at 21}, 2 Ghost homologue of HIST3H3, 2 phospho-K63PolyUb-K14,K16,p-S140-H2AFX homologue D3ZXP3, 2 Histone H2B
  phospho-K63PolyUb-K14,K16,p-S140-H2AFX homologue D3ZXP3: with O-phospho-L-serine at 140, ubiquitinylated lysine at 14, ubiquitinylated lysine at 16
PMID: 19203579, 18001825, 22980979, 22589545, 18001824, 19203578
Leads to: step 13

(13) RNF8 and RNF168 ubiquitinate KDM4A,B
Equation: DNA DSBs:p-MRN:p-S1981,Ac-K3016-ATM:KAT5:K63PolyUb-K14,K16,p-S139-H2AFX,Me2K21-HIST1H4A-Nucleosome:p-5T-MDC1:KDM4A,B:p-S102-WHSC1:RNF8:Zn2+:SUMO1:p-T4827-HERC2:UBE2N:UBE2V2:RNF168:PIAS4 + 6 Ubiquitin -> DNA DSBs:p-MRN:p-S1981,Ac-K3016-ATM:KAT5:K63PolyUb-K14,K16,p-S139-H2AFX,Me2K21-HIST1H4A-Nucleosome:p-5T-MDC1:p-S102-WHSC1:RNF8:Zn2+:SUMO1:p-T4827-HERC2:UBE2N:UBE2V2:RNF168:PIAS4 + K48PolyUb-KDM4A,B
Takes place in: nucleoplasm
Catalyst: DNA DSBs:p-MRN:p-S1981,Ac-K3016-ATM:KAT5:K63PolyUb-K14,K16,p-S139-H2AFX,Me2K21-HIST1H4A-Nucleosome:p-5T-MDC1:KDM4A,B:p-S102-WHSC1:RNF8:Zn2+:SUMO1:p-T4827-HERC2:UBE2N:UBE2V2:RNF168:PIAS4, K48-linked polyubiquitin modification-dependent protein binding
Where:
  DNA DSBs:p-MRN:p-S1981,Ac-K3016-ATM:KAT5:K63PolyUb-K14,K16,p-S139-H2AFX,Me2K21-HIST1H4A-Nucleosome:p-5T-MDC1:p-S102-WHSC1:RNF8:Zn2+:SUMO1:p-T4827-HERC2:UBE2N:UBE2V2:RNF168:PIAS4 = complex of DNA DSBs:p-MRN:p-S1981,Ac-K3016-ATM:KAT5:K63PolyUb-K14,K16,p-S139-H2AFX,Me2K21-HIST1H4A-Nucleosome:p-5T-MDC1:p-S102-WHSC1, PIAS4, RNF168, RNF8:Zn2+:SUMO1:p-T4827-HERC2:UBE2N:UBE2V2
  K48PolyUb-KDM4A,B = any of K48PolyUb-KDM4A, K48PolyUb-KDM4B
  K48PolyUb-KDM4A: with ubiquitinylated lysine
  K48PolyUb-KDM4B: with ubiquitinylated lysine
PMID: 22373579
Leads to: step 14

(14) TP53BP1 associates with H4K20Me2 at DNA DSBs
Equation: Tp53bp1 + DNA DSBs:p-MRN:p-S1981,Ac-K3016-ATM:KAT5:K63PolyUb-K14,K16,p-S139-H2AFX,Me2K21-HIST1H4A-Nucleosome:p-5T-MDC1:p-S102-WHSC1:RNF8:Zn2+:SUMO1:p-T4827-HERC2:UBE2N:UBE2V2:RNF168:PIAS4 -> DNA DNA DSBs:p-MRN:p-S1981,Ac-K3016-ATM:KAT5:K63PolyUb-K14,K16,p-S139-H2AFX,Me2K21-HIST1H4A-Nucleosome:p-5T-MDC1:p-S102-WHSC1:RNF8:Zn2+:SUMO1:p-T4827-HERC2:UBE2N:UBE2V2:RNF168:PIAS4:TP53BP1
Takes place in: nucleoplasm
Where:
  DNA DNA DSBs:p-MRN:p-S1981,Ac-K3016-ATM:KAT5:K63PolyUb-K14,K16,p-S139-H2AFX,Me2K21-HIST1H4A-Nucleosome:p-5T-MDC1:p-S102-WHSC1:RNF8:Zn2+:SUMO1:p-T4827-HERC2:UBE2N:UBE2V2:RNF168:PIAS4:TP53BP1 = complex of Tp53bp1, DNA DSBs:p-MRN:p-S1981,Ac-K3016-ATM:KAT5:K63PolyUb-K14,K16,p-S139-H2AFX,Me2K21-HIST1H4A-Nucleosome:p-5T-MDC1:p-S102-WHSC1:RNF8:Zn2+:SUMO1:p-T4827-HERC2:UBE2N:UBE2V2:RNF168:PIAS4
PMID: 21293379, 22373579
Leads to: step 15

(15) ATM phosphorylates TP53BP1 at DNA DSBs
Equation: DNA DNA DSBs:p-MRN:p-S1981,Ac-K3016-ATM:KAT5:K63PolyUb-K14,K16,p-S139-H2AFX,Me2K21-HIST1H4A-Nucleosome:p-5T-MDC1:p-S102-WHSC1:RNF8:Zn2+:SUMO1:p-T4827-HERC2:UBE2N:UBE2V2:RNF168:PIAS4:TP53BP1 + 2 ATP -> DNA DNA DSBs:p-MRN:p-S1981,Ac-K3016-ATM:KAT5:K63PolyUb-K14,K16,p-S139-H2AFX,Me2K21-HIST1H4A-Nucleosome:p-5T-MDC1:p-S102-WHSC1:RNF8:Zn2+:SUMO1:p-T4827-HERC2:UBE2N:UBE2V2:RNF168:PIAS4:p-S25,S1778-TP53BP1 + 2 ADP
Takes place in: nucleoplasm
Catalyst: DNA DNA DSBs:p-MRN:p-S1981,Ac-K3016-ATM:KAT5:K63PolyUb-K14,K16,p-S139-H2AFX,Me2K21-HIST1H4A-Nucleosome:p-5T-MDC1:p-S102-WHSC1:RNF8:Zn2+:SUMO1:p-T4827-HERC2:UBE2N:UBE2V2:RNF168:PIAS4:TP53BP1, protein serine/threonine kinase activity (active unit: phospho-Atm) (EC 2.7.11.-)
Where:
  DNA DNA DSBs:p-MRN:p-S1981,Ac-K3016-ATM:KAT5:K63PolyUb-K14,K16,p-S139-H2AFX,Me2K21-HIST1H4A-Nucleosome:p-5T-MDC1:p-S102-WHSC1:RNF8:Zn2+:SUMO1:p-T4827-HERC2:UBE2N:UBE2V2:RNF168:PIAS4:p-S25,S1778-TP53BP1 = complex of DNA DSBs:p-MRN:p-S1981,Ac-K3016-ATM:KAT5:K63PolyUb-K14,K16,p-S139-H2AFX,Me2K21-HIST1H4A-Nucleosome:p-5T-MDC1:p-S102-WHSC1:RNF8:Zn2+:SUMO1:p-T4827-HERC2:UBE2N:UBE2V2:RNF168:PIAS4, phospho-Tp53bp1
  phospho-Tp53bp1: with O-phospho-L-serine at 25, O-phospho-L-serine at 1778
PMID: 12697768, 19176521, 17553757, 12447390
Leads to: step 16, step 17

(16) UIMC1 and FAM175A bind DNA DSBs
Equation: phospho-ABRAXAS1 (Abraxas1) + UIMC1 + DNA DNA DSBs:p-MRN:p-S1981,Ac-K3016-ATM:KAT5:K63PolyUb-K14,K16,p-S139-H2AFX,Me2K21-HIST1H4A-Nucleosome:p-5T-MDC1:p-S102-WHSC1:RNF8:Zn2+:SUMO1:p-T4827-HERC2:UBE2N:UBE2V2:RNF168:PIAS4:p-S25,S1778-TP53BP1 -> DNA DNA DSBs:p-MRN:p-S1981,Ac-K3016-ATM:KAT5:K63PolyUb-K14,K16,p-S139-H2AFX,Me2K21-HIST1H4A-Nucleosome:p-5T-MDC1:p-S102-WHSC1:RNF8:Zn2+:SUMO1:p-T4827-HERC2:UBE2N:UBE2V2:RNF168:PIAS4:p-S25,S1778-TP53BP1:UIMC1:p-S406-FAM175A
Takes place in: nucleoplasm
Where:
  phospho-ABRAXAS1 (Abraxas1): with O-phospho-L-serine at 406
  DNA DNA DSBs:p-MRN:p-S1981,Ac-K3016-ATM:KAT5:K63PolyUb-K14,K16,p-S139-H2AFX,Me2K21-HIST1H4A-Nucleosome:p-5T-MDC1:p-S102-WHSC1:RNF8:Zn2+:SUMO1:p-T4827-HERC2:UBE2N:UBE2V2:RNF168:PIAS4:p-S25,S1778-TP53BP1:UIMC1:p-S406-FAM175A = complex of phospho-ABRAXAS1 (Abraxas1), UIMC1, DNA DNA DSBs:p-MRN:p-S1981,Ac-K3016-ATM:KAT5:K63PolyUb-K14,K16,p-S139-H2AFX,Me2K21-HIST1H4A-Nucleosome:p-5T-MDC1:p-S102-WHSC1:RNF8:Zn2+:SUMO1:p-T4827-HERC2:UBE2N:UBE2V2:RNF168:PIAS4:p-S25,S1778-TP53BP1
PMID: 17525340, 18006705, 18001825, 18001824, 18077395
Leads to: step 20

(17) PPP5C dephosphorylates TP53BP1
Equation: DNA DNA DSBs:p-MRN:p-S1981,Ac-K3016-ATM:KAT5:K63PolyUb-K14,K16,p-S139-H2AFX,Me2K21-HIST1H4A-Nucleosome:p-5T-MDC1:p-S102-WHSC1:RNF8:Zn2+:SUMO1:p-T4827-HERC2:UBE2N:UBE2V2:RNF168:PIAS4:p-S25,S1778-TP53BP1 + 2 H2O -> 2 Pi + DNA DNA DSBs:p-MRN:p-S1981,Ac-K3016-ATM:KAT5:K63PolyUb-K14,K16,p-S139-H2AFX,Me2K21-HIST1H4A-Nucleosome:p-5T-MDC1:p-S102-WHSC1:RNF8:Zn2+:SUMO1:p-T4827-HERC2:UBE2N:UBE2V2:RNF168:PIAS4:TP53BP1
Takes place in: nucleoplasm
Catalyst: PPP5C, protein serine/threonine phosphatase activity (EC 3.1.3.16)
PMID: 19176521

(18) BRCA1 forms a heterodimer with BARD1
Equation: BARD1 + BRCA1 -> BRCA1:BARD1
Takes place in: nucleoplasm
Where:
  BRCA1:BARD1 = complex of BARD1, BRCA1
PMID: 11573085, 18443292, 12832489, 14560035, 8944023, 17848578
Leads to: step 20, step 28, step 19

(19) BRCA1:BARD1 heterodimer autoubiquitinates
Equation: 6 K6-Ub + BRCA1:BARD1 -> K6PolyUb-BRCA1:K6PolyUb-BARD1
Takes place in: nucleoplasm
Catalyst: BRCA1:BARD1, ubiquitin-protein transferase activity (active unit: BRCA1) (EC 6.3.2.19)
Negative regulators: BAP1:BARD1
Where:
  K6-Ub = any of Ub-6-RPS27A(1-76) (Uba52), Ub-6-UBA52(1-76) (Ubc), Ub-6-UBB(1-76), Ub-6-UBC(1-76) (Rps27a)
  Ub-6-RPS27A(1-76) (Uba52): with ubiquitinylated lysine at 6
  Ub-6-UBA52(1-76) (Ubc): with ubiquitinylated lysine at 6
  Ub-6-UBB(1-76): with ubiquitinylated lysine at 6
  Ub-6-UBC(1-76) (Rps27a): with ubiquitinylated lysine at 6
  K6PolyUb-BRCA1:K6PolyUb-BARD1 = complex of K6PolyUb-BRCA1, K6PolyUb-BARD1
  K6PolyUb-BRCA1: with ubiquitinylated lysine
  K6PolyUb-BARD1: with ubiquitinylated lysine
  BAP1:BARD1 = complex of BARD1, BAP1
PMID: 22034435, 21570976, 25131202, 14638690, 20351172, 12485996, 8944023, 20103620, 12431996, 11278247, 12890688, 11927591, 17873885, 11526114, 19088202
Leads to: step 20, step 27

(20) Formation of BRCA1-A complex at DNA DSBs
Equation: BRCA1:BARD1 + DNA DNA DSBs:p-MRN:p-S1981,Ac-K3016-ATM:KAT5:K63PolyUb-K14,K16,p-S139-H2AFX,Me2K21-HIST1H4A-Nucleosome:p-5T-MDC1:p-S102-WHSC1:RNF8:Zn2+:SUMO1:p-T4827-HERC2:UBE2N:UBE2V2:RNF168:PIAS4:p-S25,S1778-TP53BP1:UIMC1:p-S406-FAM175A + Babam2 + BRCC3 + BABAM1 -> DNA DNA DSBs:p-MRN:p-S1981,Ac-K3016-ATM:KAT5:K63PolyUb-K14,K16,p-S139-H2AFX,Me2K21-HIST1H4A-Nucleosome:p-5T-MDC1:p-S102-WHSC1:RNF8:Zn2+:SUMO1:p-T4827-HERC2:UBE2N:UBE2V2:RNF168:PIAS4:p-S25,S1778-TP53BP1:BRCA1-A complex
Takes place in: nucleoplasm
Where:
  DNA DNA DSBs:p-MRN:p-S1981,Ac-K3016-ATM:KAT5:K63PolyUb-K14,K16,p-S139-H2AFX,Me2K21-HIST1H4A-Nucleosome:p-5T-MDC1:p-S102-WHSC1:RNF8:Zn2+:SUMO1:p-T4827-HERC2:UBE2N:UBE2V2:RNF168:PIAS4:p-S25,S1778-TP53BP1:BRCA1-A complex = complex of BRCA1-A Complex, DNA DNA DSBs:p-MRN:p-S1981,Ac-K3016-ATM:KAT5:K63PolyUb-K14,K16,p-S139-H2AFX,Me2K21-HIST1H4A-Nucleosome:p-5T-MDC1:p-S102-WHSC1:RNF8:Zn2+:SUMO1:p-T4827-HERC2:UBE2N:UBE2V2:RNF168:PIAS4:p-S25,S1778-TP53BP1
  BRCA1-A Complex = complex of BRCA1:BARD1, phospho-ABRAXAS1 (Abraxas1), UIMC1, BRCC3, Babam2, BABAM1
PMID: 24667604, 17525340, 19261749, 21282113
Leads to: step 21

(21) Phosphorylation of BRCA1-A complex at multiple sites by ATM
Equation: 6 ATP + DNA DNA DSBs:p-MRN:p-S1981,Ac-K3016-ATM:KAT5:K63PolyUb-K14,K16,p-S139-H2AFX,Me2K21-HIST1H4A-Nucleosome:p-5T-MDC1:p-S102-WHSC1:RNF8:Zn2+:SUMO1:p-T4827-HERC2:UBE2N:UBE2V2:RNF168:PIAS4:p-S25,S1778-TP53BP1:BRCA1-A complex -> DNA DNA DSBs:p-MRN:p-S1981,Ac-K3016-ATM:KAT5:K63PolyUb-K14,K16,p-S139-H2AFX,Me2K21-HIST1H4A-Nucleosome:p-5T-MDC1:p-S102-WHSC1:RNF8:Zn2+:SUMO1:p-T4827-HERC2:UBE2N:UBE2V2:RNF168:PIAS4:p-S25,S1778-TP53BP1:p-4S,2T-BRCA1-A complex + 6 ADP
Takes place in: nucleoplasm
Catalyst: DNA DNA DSBs:p-MRN:p-S1981,Ac-K3016-ATM:KAT5:K63PolyUb-K14,K16,p-S139-H2AFX,Me2K21-HIST1H4A-Nucleosome:p-5T-MDC1:p-S102-WHSC1:RNF8:Zn2+:SUMO1:p-T4827-HERC2:UBE2N:UBE2V2:RNF168:PIAS4:p-S25,S1778-TP53BP1:BRCA1-A complex, protein serine/threonine kinase activity (active unit: phospho-Atm) (EC 2.7.11.-)
Where:
  DNA DNA DSBs:p-MRN:p-S1981,Ac-K3016-ATM:KAT5:K63PolyUb-K14,K16,p-S139-H2AFX,Me2K21-HIST1H4A-Nucleosome:p-5T-MDC1:p-S102-WHSC1:RNF8:Zn2+:SUMO1:p-T4827-HERC2:UBE2N:UBE2V2:RNF168:PIAS4:p-S25,S1778-TP53BP1:p-4S,2T-BRCA1-A complex = complex of DNA DNA DSBs:p-MRN:p-S1981,Ac-K3016-ATM:KAT5:K63PolyUb-K14,K16,p-S139-H2AFX,Me2K21-HIST1H4A-Nucleosome:p-5T-MDC1:p-S102-WHSC1:RNF8:Zn2+:SUMO1:p-T4827-HERC2:UBE2N:UBE2V2:RNF168:PIAS4:p-S25,S1778-TP53BP1, p-4S,2T-BRCA1-A Complex
  p-4S,2T-BRCA1-A Complex = complex of phospho-ABRAXAS1 (Abraxas1), UIMC1, p-S1387,S1423,S1457,S1524-BRCA1:p-T714,T734-BARD1, BRCC3, Babam2, BABAM1
  p-S1387,S1423,S1457,S1524-BRCA1:p-T714,T734-BARD1 = any of K6PolyUb,p-5S-BRCA1:K6PolyUb,p-2T-BARD1, p-S1387,S1423,S1457,S1524-BRCA1:p-T714,T734-BARD1
  K6PolyUb,p-5S-BRCA1:K6PolyUb,p-2T-BARD1 = complex of phospho-Brca1 {ubiquitinylated lysine, O-phospho-L-serine at 1387, O-phospho-L-serine at 1423, O-phospho-L-serine at 1457, O-phospho-L-serine at 1524}, phospho-Bard1 {ubiquitinylated lysine, O-phospho-L-threonine at 714, O-phospho-L-threonine at 734}
PMID: 10550055, 16651405, 10866324, 11114888
Leads to: step 22

(22) CHEK2 is recruited to DNA DSBs
Equation: Q9R019 + DNA DNA DSBs:p-MRN:p-S1981,Ac-K3016-ATM:KAT5:K63PolyUb-K14,K16,p-S139-H2AFX,Me2K21-HIST1H4A-Nucleosome:p-5T-MDC1:p-S102-WHSC1:RNF8:Zn2+:SUMO1:p-T4827-HERC2:UBE2N:UBE2V2:RNF168:PIAS4:p-S25,S1778-TP53BP1:p-4S,2T-BRCA1-A complex -> DNA DNA DSBs:p-MRN:p-S1981,Ac-K3016-ATM:KAT5:K63PolyUb-K14,K16,p-S139-H2AFX,Me2K21-HIST1H4A-Nucleosome:p-5T-MDC1:p-S102-WHSC1:RNF8:Zn2+:SUMO1:p-T4827-HERC2:UBE2N:UBE2V2:RNF168:PIAS4:p-S25,S1778-TP53BP1:p-4S,2T-BRCA1-A complex:CHEK2
Takes place in: nucleoplasm
Where:
  DNA DNA DSBs:p-MRN:p-S1981,Ac-K3016-ATM:KAT5:K63PolyUb-K14,K16,p-S139-H2AFX,Me2K21-HIST1H4A-Nucleosome:p-5T-MDC1:p-S102-WHSC1:RNF8:Zn2+:SUMO1:p-T4827-HERC2:UBE2N:UBE2V2:RNF168:PIAS4:p-S25,S1778-TP53BP1:p-4S,2T-BRCA1-A complex:CHEK2 = complex of Q9R019, DNA DNA DSBs:p-MRN:p-S1981,Ac-K3016-ATM:KAT5:K63PolyUb-K14,K16,p-S139-H2AFX,Me2K21-HIST1H4A-Nucleosome:p-5T-MDC1:p-S102-WHSC1:RNF8:Zn2+:SUMO1:p-T4827-HERC2:UBE2N:UBE2V2:RNF168:PIAS4:p-S25,S1778-TP53BP1:p-4S,2T-BRCA1-A complex
PMID: 19001859, 12364621
Leads to: step 23

(23) Phosphorylation and activation of CHEK2 by ATM
Equation: ATP + DNA DNA DSBs:p-MRN:p-S1981,Ac-K3016-ATM:KAT5:K63PolyUb-K14,K16,p-S139-H2AFX,Me2K21-HIST1H4A-Nucleosome:p-5T-MDC1:p-S102-WHSC1:RNF8:Zn2+:SUMO1:p-T4827-HERC2:UBE2N:UBE2V2:RNF168:PIAS4:p-S25,S1778-TP53BP1:p-4S,2T-BRCA1-A complex:CHEK2 -> p-T68-CHEK2 homologue Q9R019 + DNA DNA DSBs:p-MRN:p-S1981,Ac-K3016-ATM:KAT5:K63PolyUb-K14,K16,p-S139-H2AFX,Me2K21-HIST1H4A-Nucleosome:p-5T-MDC1:p-S102-WHSC1:RNF8:Zn2+:SUMO1:p-T4827-HERC2:UBE2N:UBE2V2:RNF168:PIAS4:p-S25,S1778-TP53BP1:p-4S,2T-BRCA1-A complex + ADP
Takes place in: nucleoplasm
Catalyst: DNA DNA DSBs:p-MRN:p-S1981,Ac-K3016-ATM:KAT5:K63PolyUb-K14,K16,p-S139-H2AFX,Me2K21-HIST1H4A-Nucleosome:p-5T-MDC1:p-S102-WHSC1:RNF8:Zn2+:SUMO1:p-T4827-HERC2:UBE2N:UBE2V2:RNF168:PIAS4:p-S25,S1778-TP53BP1:p-4S,2T-BRCA1-A complex:CHEK2, protein serine/threonine kinase activity (active unit: phospho-Atm) (EC 2.7.11.-)
Where:
  p-T68-CHEK2 homologue Q9R019: with O-phospho-L-threonine at 68
PMID: 12773400, 16150728, 10973490, 11025670, 12364621
Leads to: step 24
Leads on, in another pathway, to: Phosphorylation of CDC25A by CHEK2 (in Ubiquitin-Mediated Degradation of Phosphorylated Cdc25A)

(24) p-T68-CHEK2 dimerizes
Equation: 2 p-T68-CHEK2 homologue Q9R019 -> p-T68-CHEK2 dimer
Takes place in: nucleoplasm
Where:
  p-T68-CHEK2 dimer = complex of 2 p-T68-CHEK2 homologue Q9R019
PMID: 19782031
Leads to: step 25

(25) p-T68-CHEK2 autophosphorylates
Equation: 3 ATP + p-T68-CHEK2 dimer -> 2 p-S,3T-CHEK2 homologue Q9R019 + 3 ADP
Takes place in: nucleoplasm
Catalyst: p-T68-CHEK2 dimer, protein serine/threonine kinase activity (EC 2.7.11.-)
Where:
  p-S,3T-CHEK2 homologue Q9R019: with O-phospho-L-threonine at 68, O-phospho-L-serine at 379, O-phospho-L-threonine at 383, O-phospho-L-threonine at 387
PMID: 19782031, 11390408, 18644861
Leads to: step 26
Leads on, in another pathway, to: Phosphorylation of CDC25A by CHEK2 (in Ubiquitin-Mediated Degradation of Phosphorylated Cdc25A); CHEK2 phosphorylates TP53 (in Regulation of TP53 Activity through Phosphorylation); Phosphorylation of MDM4 by CHEK2 (in Regulation of TP53 Degradation); Phosphorylation of Cdc25C at Ser216 by CHEK2 (in Chk1/Chk2(Cds1) mediated inactivation of Cyclin B:Cdk1 complex)

(26) CHEK2 phosphorylates BRCA1
Equation: ATP + DNA DNA DSBs:p-MRN:p-S1981,Ac-K3016-ATM:KAT5:K63PolyUb-K14,K16,p-S139-H2AFX,Me2K21-HIST1H4A-Nucleosome:p-5T-MDC1:p-S102-WHSC1:RNF8:Zn2+:SUMO1:p-T4827-HERC2:UBE2N:UBE2V2:RNF168:PIAS4:p-S25,S1778-TP53BP1:p-4S,2T-BRCA1-A complex -> DNA DNA DSBs:p-MRN:p-S1981,Ac-K3016-ATM:KAT5:K63PolyUb-K14,K16,p-S139-H2AFX,Me2K21-HIST1H4A-Nucleosome:p-5T-MDC1:p-S102-WHSC1:RNF8:Zn2+:SUMO1:p-T4827-HERC2:UBE2N:UBE2V2:RNF168:PIAS4:p-S25,S1778-TP53BP1:p-5S,2T-BRCA1-A complex + ADP
Takes place in: nucleoplasm
Catalyst: p-S,3T-CHEK2 homologue Q9R019, protein serine/threonine kinase activity (EC 2.7.11.-)
Where:
  DNA DNA DSBs:p-MRN:p-S1981,Ac-K3016-ATM:KAT5:K63PolyUb-K14,K16,p-S139-H2AFX,Me2K21-HIST1H4A-Nucleosome:p-5T-MDC1:p-S102-WHSC1:RNF8:Zn2+:SUMO1:p-T4827-HERC2:UBE2N:UBE2V2:RNF168:PIAS4:p-S25,S1778-TP53BP1:p-5S,2T-BRCA1-A complex = complex of DNA DNA DSBs:p-MRN:p-S1981,Ac-K3016-ATM:KAT5:K63PolyUb-K14,K16,p-S139-H2AFX,Me2K21-HIST1H4A-Nucleosome:p-5T-MDC1:p-S102-WHSC1:RNF8:Zn2+:SUMO1:p-T4827-HERC2:UBE2N:UBE2V2:RNF168:PIAS4:p-S25,S1778-TP53BP1, p-5S,2T-BRCA1-A Complex
  p-5S,2T-BRCA1-A Complex = complex of phospho-ABRAXAS1 (Abraxas1), p-5S-BRCA1:p-2T-BARD1, UIMC1, BRCC3, Babam2, BABAM1
  p-5S-BRCA1:p-2T-BARD1 = any of p-5S-BRCA1:p-2T-BARD1, K6PolyUb,p-5S-BRCA1:K6PolyUb,p-2T-BARD1
PMID: 10724175, 16651405
Leads on, in another pathway, to: RIF1 and PAX1IP bind TP53BP1 at DNA DSBs (in Nonhomologous End-Joining (NHEJ)); PIAS4 SUMOylates MDC1 (in Processing of DNA double-strand break ends)

(27) UBXN1 binds BRCA1:BARD1 heterodimer
Equation: UBXN1 + K6PolyUb-BRCA1:K6PolyUb-BARD1 -> UBXN1:K6PolyUb-BRCA1:K6PolyUb-BARD1
Takes place in: nucleoplasm
Where:
  UBXN1:K6PolyUb-BRCA1:K6PolyUb-BARD1 = complex of UBXN1, K6PolyUb-BRCA1:K6PolyUb-BARD1
PMID: 20351172

(28) BAP1 binds BRCA1:BARD1 heterodimer
Equation: BAP1 + BRCA1:BARD1 -> BRCA1:BARD1:BAP1
Takes place in: nucleoplasm
Where:
  BRCA1:BARD1:BAP1 = complex of BAP1, BRCA1:BARD1
PMID: 19117993
Leads to: step 29

(29) BAP1 disrupts the BRCA1:BARD1 heterodimer
Equation: BRCA1:BARD1:BAP1 -> BRCA1 + BAP1:BARD1
Takes place in: nucleoplasm
PMID: 19117993

(30) WICH phosphorylates H2AFX on Y142
Equation: H2AFX-Nucleosome + ATP -> p-Y142-H2AFX-Nucleosome + ADP
Takes place in: nucleoplasm
Catalyst: WICH, protein tyrosine kinase activity (EC 2.7.10.2)
Where:
  H2AFX-Nucleosome = complex of 2 Hist1h4b (H4c2), 2 Ghost homologue of HIST3H3, 2 Histone H2B, 2 D3ZXP3
  p-Y142-H2AFX-Nucleosome = complex of 2 Hist1h4b (H4c2), 2 p-Y143-H2AFX homologue D3ZXP3, 2 Ghost homologue of HIST3H3, 2 Histone H2B
  p-Y143-H2AFX homologue D3ZXP3: with O4'-phospho-L-tyrosine at 143
  WICH = complex of BAZ1B, SMARCA5
PMID: 19092802
Leads to: step 32

(31) ATM phosphorylates NBN
Equation: ATP + DNA DSBs:MRN:p-S1981,Ac-K3016-ATM:KAT5 -> DNA DSB:p-MRN:p-S1981,Ac-K3016-ATM:KAT5 + ADP
Takes place in: nucleoplasm
Catalyst: DNA DSBs:MRN:p-S1981,Ac-K3016-ATM:KAT5, protein serine/threonine kinase activity (active unit: phospho-Atm) (EC 2.7.11.-)
Where:
  DNA DSBs:MRN:p-S1981,Ac-K3016-ATM:KAT5 = complex of DNA DSBs:MRN, phospho-Atm, KAT5
  DNA DSBs:MRN = complex of DNA double-strand break ends, MRN
  MRN = complex of MRE11A, RAD50, NBN
PMID: 12773400, 10802669, 15064416, 12861053, 10766245
Follows, from another pathway: MRN activates ATM (in DNA Damage/Telomere Stress Induced Senescence)
Leads to: step 32

(32) ATM recognizes H2AFX-Nucleosomes
Equation: DNA DSB:p-MRN:p-S1981,Ac-K3016-ATM:KAT5 + p-Y142-H2AFX-Nucleosome -> DNA DSBs:p-MRN:p-S-1981,Ac-K3016-ATM:KAT5:p-Y142-H2AFX-Nucleosome
Takes place in: nucleoplasm
Where:
  DNA DSBs:p-MRN:p-S-1981,Ac-K3016-ATM:KAT5:p-Y142-H2AFX-Nucleosome = complex of DNA DSB:p-MRN:p-S1981,Ac-K3016-ATM:KAT5, p-Y142-H2AFX-Nucleosome
PMID: 11934988, 11893489, 12792649, 10959836, 15279782
Leads to: step 33

(33) ATM phosphorylates histone H2AFX on S139 at DNA DSBs
Equation: ATP + DNA DSBs:p-MRN:p-S-1981,Ac-K3016-ATM:KAT5:p-Y142-H2AFX-Nucleosome -> DNA DSBs:p-MRN:p-S1981,Ac-K3016-ATM:KAT5:p-S139,Y142-H2AFX-Nucleosome + ADP
Takes place in: nucleoplasm
Catalyst: DNA DSBs:p-MRN:p-S-1981,Ac-K3016-ATM:KAT5:p-Y142-H2AFX-Nucleosome, protein serine/threonine kinase activity (active unit: phospho-Atm) (EC 2.7.11.-)
Where:
  DNA DSBs:p-MRN:p-S1981,Ac-K3016-ATM:KAT5:p-S139,Y142-H2AFX-Nucleosome = complex of p-S139,Y142-H2AFX-Nucleosome, DNA DSB:p-MRN:p-S1981,Ac-K3016-ATM:KAT5
  p-S139,Y142-H2AFX-Nucleosome = complex of 2 Hist1h4b (H4c2), 2 p-S140,Y143-H2AFX homologue D3ZXP3, 2 Ghost homologue of HIST3H3, 2 Histone H2B
  p-S140,Y143-H2AFX homologue D3ZXP3: with O-phospho-L-serine at 140, O4'-phospho-L-tyrosine at 143
PMID: 19234442, 11934988, 12607005, 12792649, 10959836, 11571274, 9488723
Leads to: step 36, step 34

(34) ATM phosphorylates EYA1-4
Equation: EYA1-4 + ATP -> p-EYA1-4 + ADP
Takes place in: nucleoplasm
Catalyst: DNA DSBs:p-MRN:p-S1981,Ac-K3016-ATM:KAT5:p-S139,Y142-H2AFX-Nucleosome, protein serine/threonine kinase activity (active unit: phospho-Atm) (EC 2.7.11.-)
Where:
  EYA1-4 = any of EYA1, EYA2, EYA3, EYA4
  p-EYA1-4 = any of p-EYA3 (Eya3), p-EYA1 (Eya1), p-EYA2 (Eya2), p-EYA4 (Eya4)
  p-EYA3 (Eya3): with O-phospho-L-serine
  p-EYA1 (Eya1): with phosphorylated residue
  p-EYA2 (Eya2): with phosphorylated residue
  p-EYA4 (Eya4): with phosphorylated residue
PMID: 19351884, 19234442
Leads to: step 35

(35) EYA1-4 dephosphorylates tyrosine Y142 of H2AFX
Equation: DNA DSBs:p-MRN:p-S1981,Ac-K3016-ATM:KAT5:p-S139,Y142-H2AFX-Nucleosome + H2O -> Pi + DNA DSBs:p-MRN:p-S1981,Ac-K3016-ATM:KAT5:p-S139-H2AFX-Nucleosome
Takes place in: nucleoplasm
Catalyst: p-EYA1-4, protein tyrosine phosphatase activity (EC 3.1.3.48)
PMID: 19351884, 22908299, 19234442

(36) APBB1 and MAPK8 bind diphosphorylated H2AFX
Equation: DNA DSBs:p-MRN:p-S1981,Ac-K3016-ATM:KAT5:p-S139,Y142-H2AFX-Nucleosome + APBB1 + p-T,Y-MAPK8 (Mapk8) -> DNA DSBs:p-MRN:p-S1981,Ac-K3016-ATM:KAT5:p-S139,Y142-H2AFX-Nucleosome:APBB1:p-T,Y-MAPK8
Takes place in: nucleoplasm
Where:
  p-T,Y-MAPK8 (Mapk8): with O-phospho-L-threonine, O4'-phospho-L-tyrosine
  DNA DSBs:p-MRN:p-S1981,Ac-K3016-ATM:KAT5:p-S139,Y142-H2AFX-Nucleosome:APBB1:p-T,Y-MAPK8 = complex of DNA DSBs:p-MRN:p-S1981,Ac-K3016-ATM:KAT5:p-S139,Y142-H2AFX-Nucleosome, APBB1, p-T,Y-MAPK8 (Mapk8)
PMID: 19234442

(37) Activated ATM phosphorylates ABL1
Equation: ATP + ABL1 -> p-S456-ABL1 (Abl1) + ADP
Takes place in: nucleoplasm
Catalyst: phospho-Atm, protein serine/threonine kinase activity (EC 2.7.11.-)
Where:
  p-S456-ABL1 (Abl1): with O-phospho-L-serine at 456
PMID: 9168116
Follows, from another pathway: MRN activates ATM (in DNA Damage/Telomere Stress Induced Senescence)
Leads on, in another pathway, to: ABL1 phosphorylates YAP1 (in RUNX1 regulates transcription of genes involved in differentiation of HSCs); ABL1 phosphorylates RAD52 (in HDR through Single Strand Annealing (SSA))

(38) ATM phosphorylates TP53 at S15
Equation: 4 ATP + TP53 Tetramer -> p-S15-TP53 Tetramer + 4 ADP
Takes place in: nucleoplasm
Catalyst: phospho-Atm, protein serine/threonine kinase activity (EC 2.7.11.-)
Where:
  TP53 Tetramer = complex of 4 TP53
  p-S15-TP53 Tetramer = complex of 4 p-S15-TP53 (Tp53)
  p-S15-TP53 (Tp53): with O-phospho-L-serine at 15
PMID: 9733514, 9843217, 9733515
Follows, from another pathway: TP53 forms homotetramers (in Regulation of TP53 Expression); MRN activates ATM (in DNA Damage/Telomere Stress Induced Senescence); MRN bound to shortened telomeres activates ATM (in DNA Damage/Telomere Stress Induced Senescence)
Leads on, in another pathway, to: CHEK1 phosphorylates TP53 (in Regulation of TP53 Activity through Phosphorylation); CHEK2 phosphorylates TP53 (in Regulation of TP53 Activity through Phosphorylation); PLK3 phosphorylates TP53 (in Regulation of TP53 Activity through Phosphorylation)

Participating genes (53): A0A8I6A7P3, A0A8I6AFW8, A0A8I6AGQ8, Abl1, Abraxas1, Apbb1, Atm, Babam1, Babam2, Bap1, Bard1, Baz1b, Brca1, Brcc3, D3ZXP3, Eya1, Eya2, Eya3, Eya4, H2bc1, H2bc4, H2bcl1, H4c2, Herc2, Hist1h2bq, Hist3h2ba, Kat5, Kdm4a, Kdm4b, M0RBQ5, Mapk8, Mre11, Nbn, Nsd2, Pias4, Ppp5c, Q9R019, Rad50, Rnf168, Rnf8, Rps27a, Smarca5, Sumo1, Tp53, Tp53bp1, Uba52, Ubb, Ubc, Ube2i, Ube2n, Ube2v2, Ubxn1, Uimc1